Organism: Pseudidiomarina halophila. Proteins placed by automatic annotation (unreviewed entries).

Sub-pathway: UDP-alpha-D-glucuronate from UDP-alpha-D-glucose
Step 1 of 1: UDP-glucose 6-dehydrogenase (EC 1.1.1.22). Genes: CWI69_00025 (A0A432XYU8)
  UDP-alpha-D-glucose + 2 NAD(+) + H2O = UDP-alpha-D-glucuronate + 2 NADH + 3 H(+) [RHEA:23596]

Pathway: UDP-alpha-D-glucuronate biosynthesis (nucleotide-sugar biosynthesis) in Pseudidiomarina halophila.
